A pathway in Pan troglodytes.

Steps of the pathway (the order is not curated; it follows the arrows of the diagram):
1. UBA1 binds UBE2L6
2. UBA1 binds UBCH7
3. UBA1 binds UBC6 (UBE2J1, UBE2J2)
4. UBA1 binds UBC7 (UBE2G1, UBE2G2)
5. UBE2L6 binds PRKN
6. PRKN binds CCNE1
7. PRKN modifies SNCAIP
8. PRKN modifies SNCA
9. PRKN modifies Tubulin alpha (TUBAL3, TUBA4A, TUBA3E, TUBA3D, TUBA3C, TUBA1C, TUBA1B, TUBA1A, TUBA8, TUBA4B)
10. PRKN modifies Tubulin beta (TUBB8, TUBB6, TUBB4Q, TUBB4A, TUBB3, TUBB4B, TUBB2B, TUBB2A, TUBB1, TUBB)
11. PRKN modifies SEPTIN5
12. PRKN modifies GPR37
13. SNCAIP binds SNCA
14. SNCA leads to [Proteasomal degradation]
15. Tubulin alpha (TUBAL3, TUBA4A, TUBA3E, TUBA3D, TUBA3C, TUBA1C, TUBA1B, TUBA1A, TUBA8, TUBA4B) leads to [Proteasomal degradation]
16. Tubulin beta (TUBB8, TUBB6, TUBB4Q, TUBB4A, TUBB3, TUBB4B, TUBB2B, TUBB2A, TUBB1, TUBB) leads to [Proteasomal degradation]
17. SEPTIN5 leads to [Proteasomal degradation]
18. GPR37 leads to [Proteasomal degradation]
19. UBCH7 binds PRKN
20. UBC6 (UBE2J1, UBE2J2) binds PRKN
21. UBC7 (UBE2G1, UBE2G2) binds PRKN
22. CUL1 binds FBXW7
23. CUL1 binds PRKN
24. FBXW7 binds CCNE1
25. FBXW7 binds PRKN
26. RNF19A modifies SNCAIP
27. CASP1 cleaves PRKN
28. SIAH2 modifies SNCAIP
29. SIAH2 modifies SNCA
30. SIAH1 modifies SNCAIP
31. SIAH1 modifies SNCA
32. CASP8 cleaves PRKN
33. CASK binds PRKN
34. HSP70 (HSPA8, HSPA7, HSPA6, HSPA5, HSPA4, HSPA2, HSPA1L, HSPA1B, HSPA1A (HSPA1B), HSPA14, HSPA9) binds PRKN
35. HSP70 (HSPA8, HSPA7, HSPA6, HSPA5, HSPA4, HSPA2, HSPA1L, HSPA1B, HSPA1A (HSPA1B), HSPA14, HSPA9) binds STUB1 [endoplasmic reticulum]
36. STUB1 [endoplasmic reticulum] binds PRKN
37. STUB1 [endoplasmic reticulum] binds GPR37
38. 26S proteasome (19S regulator) (PSMD8, PSMD11, PSMD10, PSMD1, PSMC6, PSMC5, PSMC4, PSMC3, PSMC2, PSMC1, PSMD7, PSMD6, PSMD5, PSMD4, PSMD3, PSMD2, PSMD14, PSMD13, PSMD12, PSMD9) leads to [Proteasomal degradation]

Gene products (69): SEPTIN5, CASP1, TUBAL3, TUBA4A, PSMD8, UBE2G1, UBE2G2, UBE2L6, UBE2J1, TUBB8, CCNE1, UBA1, PSMD11, CUL1, UBE2J2, FBXW7, PRKN, SNCAIP, CASK, CASP8, STUB1, GPR37, SNCA, SIAH1, RNF19A, SIAH2, TUBA3E, TUBA3D, TUBA3C, TUBA1C, TUBA1B, TUBA1A, TUBA8, TUBA4B, TUBB6, TUBB4A, TUBB3, TUBB4B, TUBB2B, TUBB2A, TUBB1, TUBB, PSMD10, PSMD1, PSMC6, PSMC5, PSMC4, PSMC3, PSMC2, PSMC1, PSMD7, PSMD6, PSMD5, PSMD4, PSMD3, PSMD2, PSMD14, PSMD13, PSMD12, PSMD9, HSPA8, HSPA6, HSPA5, HSPA4, HSPA2, HSPA1L, HSPA1B, HSPA14, HSPA9

This is the pathway: Parkin-ubiquitin proteasomal system pathway
Pan troglodytes pathway, WikiPathways WP2359
This pathway was inferred from Homo sapiens pathway WP2359.gpml (WP2359_r137886) with a 90.0% conversion rate.
Classified as: ubiquitin/proteasome degradation pathway

This pathway describes the parkin-ubiquitin proteasome degradation system.


Proteins on this pathway have targeted assays available via the CPTAC Assay Portal

Linked pathways: Proteasomal degradation
Diagram labels: Endoplasmic reticulum
Notes on components:
- CASP1: "Caspase-1" originally
- CCNE1: "Cyclin E" originally
- CUL1: "Cullin 1" originally
- PRKN: "Parkin" originally
- SNCAIP: "Synphilin 1" originally
- CASP8: "Caspase-8" originally
- SNCA: "Alpha-synuclein" originally
References:
- Smith SB et al. (2012) Identification of common biological pathways and drug targets across multiple respiratory viruses based on human host gene expression analysis. PLoS One. PMID 22432004